Organism: Sphingobium algorifonticola. Proteins placed by automatic annotation (unreviewed entries).

Sub-pathway: sulfite from sulfate
Step 1 of 3: sulfate adenylyltransferase (EC 2.7.7.4); adenylyl-sulfate kinase (EC 2.7.1.25). Genes: cysN (ENE74_04925, A0A437JDQ9)
  sulfate + ATP + H(+) = adenosine 5'-phosphosulfate + diphosphate [RHEA:18133]
  adenosine 5'-phosphosulfate + ATP = 3'-phosphoadenylyl sulfate + ADP + H(+) [RHEA:24152]

Pathway: hydrogen sulfide biosynthesis (sulfur metabolism) in Sphingobium algorifonticola.
